Organism: Homo sapiens

Components:
- MCAM (Cell surface glycoprotein MUC18, UniProt P43121)
- CNTN1 (Contactin-1, UniProt Q12860)
- LAMA4 (Laminin subunit alpha-4, UniProt Q16363)

hu.MAP: huMAP3_10163.1
Evidence: machine learning method evidence used in automatic assertion (ECO:0008004)

Complex: Predicted complex CNTN1-LAMA4-MCAM
Complex Portal accession: CPX-18703